A KEGG organism pathway
Organism: Nitrospira defluvii (Prokaryotes > Bacteria > Nitrospirota > Nitrospira)
Derived from the reference map by orthology, which does not show that the pathway is active here.

Reactions:
* Propenoyl-CoA <=> 3-Hydroxypropionyl-CoA. 3-Hydroxypropionyl-CoA <=> Propenoyl-CoA + H2O (R03045, EC 4.2.1.17). Catalysed by 3-hydroxyacyl-CoA dehydrogenase / enoyl-CoA hydratase / 3-hydroxybutyryl-CoA epimerase: NIDE3103.
* (R)-Methylmalonyl-CoA <=> Succinyl-CoA (R00833, EC 5.4.99.2). Catalysed by methylmalonyl-CoA mutase, N-terminal domain: scpAa (NIDE3118); methylmalonyl-CoA mutase, C-terminal domain: scpAb (NIDE3120).
* Oxaloacetate + Propanoyl-CoA <=> 2-Methylcitrate. 2-Methylcitrate + CoA <=> Propanoyl-CoA + Oxaloacetate + H2O (R00931, EC 2.3.3.5). Catalysed by 2-methylcitrate synthase: gltA (NIDE2451), prpC (NIDE3127).
* 2-Methylcitrate => (Z)-But-2-ene-1,2,3-tricarboxylate. 2-Methylcitrate <=> (Z)-But-2-ene-1,2,3-tricarboxylate + H2O (R04424, EC 4.2.1.79). Catalysed by 2-methylcitrate dehydratase: prpD (NIDE3125).
* (Z)-But-2-ene-1,2,3-tricarboxylate <=> (2S,3R)-3-Hydroxybutane-1,2,3-tricarboxylate. (2S,3R)-3-Hydroxybutane-1,2,3-tricarboxylate <=> (Z)-But-2-ene-1,2,3-tricarboxylate + H2O (R04425, EC 4.2.1.99). Catalysed by aconitate hydratase A / 2-methylisocitrate dehydratase: acnA (NIDE0836).
* (2S,3R)-3-Hydroxybutane-1,2,3-tricarboxylate <=> Succinate. (2S,3R)-3-Hydroxybutane-1,2,3-tricarboxylate <=> Pyruvate + Succinate (R00409, EC 4.1.3.30). Catalysed by methylisocitrate lyase: prpB (NIDE3126).
* Propanoyl-CoA <=> Propionyladenylate. Propionyladenylate + CoA <=> AMP + Propanoyl-CoA (R00926, EC 6.2.1.1). Catalysed by acetyl-CoA synthetase: acsA (NIDE1643), acsA (NIDE3851).
* Propionyladenylate <=> Propanoate. ATP + Propanoate <=> Diphosphate + Propionyladenylate (R01354, EC 6.2.1.1). Catalysed by acetyl-CoA synthetase: acsA.
* Propanoyl-CoA => 2-Oxobutanoate. 2 Oxidized ferredoxin + 2-Oxobutanoate + CoA <=> 2 Reduced ferredoxin + Propanoyl-CoA + CO2 + 2 H+ (R01199, EC 1.2.7.1). Catalysed by pyruvate ferredoxin oxidoreductase alpha subunit: forA (NIDE0827), porA (NIDE0971), vorA (NIDE3874); pyruvate ferredoxin oxidoreductase beta subunit: forB (NIDE0823), porB (NIDE0970), porB2-C (NIDE1464), forB2 (NIDE1465), vorB (NIDE3873); pyruvate ferredoxin oxidoreductase delta subunit: porE (NIDE0968); pyruvate ferredoxin oxidoreductase gamma subunit: forC (NIDE0824), porC (NIDE0969), vorCD (NIDE3875).
* Enzyme N6-(dihydrolipoyl)lysine => Enzyme N6-(lipoyl)lysine. Enzyme N6-(dihydrolipoyl)lysine + NAD+ <=> Enzyme N6-(lipoyl)lysine + NADH + H+ (R07618, EC 1.8.1.4). Catalysed by dihydrolipoyl dehydrogenase: lpd (NIDE2727).
* Propanoate <=> Propanoyl phosphate. ATP + Propanoate <=> ADP + Propanoyl phosphate (R01353, EC 2.7.2.1). Catalysed by acetate kinase: ackA (NIDE3516).
* Acetyl-CoA => Malonyl-CoA. ATP + Acetyl-CoA + HCO3- <=> ADP + Orthophosphate + Malonyl-CoA (R00742, EC 6.4.1.2). Catalysed by acetyl-CoA carboxylase, biotin carboxylase subunit: accC (NIDE2469); acetyl-CoA carboxylase carboxyl transferase subunit alpha: accA (NIDE2583); acetyl-CoA carboxylase carboxyl transferase subunit beta: accD (NIDE1577); acetyl-CoA carboxylase biotin carboxyl carrier protein: accB (NIDE2468).
* Succinate <=> Succinyl-CoA. ATP + Succinate + CoA <=> ADP + Orthophosphate + Succinyl-CoA (R00405, EC 6.2.1.5). Catalysed by succinyl-CoA synthetase alpha subunit: sucD (NIDE0841); succinyl-CoA synthetase beta subunit: sucC (NIDE0840).

Compounds on the reference map, across all species:
Acetyl-CoA; Succinate; Thiamin diphosphate; Malonyl-CoA; Succinyl-CoA; beta-Alanine; Propanoyl-CoA; 2-Oxobutanoate; Glycerone phosphate; Propanoate; (S)-Lactate; 3-Oxopropanoate; (S)-Lactaldehyde; Propanal; Acrylic acid; Methylglyoxal; Propane-1,2-diol; (S)-Methylmalonyl-CoA; Propynoate; Lactoyl-CoA; Propenoyl-CoA; 3-Hydroxypropanoate; (R)-Methylmalonyl-CoA; Methylmalonate; 2-Methylcitrate; beta-Alanyl-CoA; Propanoyl phosphate; (Z)-But-2-ene-1,2,3-tricarboxylate; (2S,3R)-3-Hydroxybutane-1,2,3-tricarboxylate; Hydroxyacetone; 3-Hydroxypropionyl-CoA; Propane-1-ol; Propionyladenylate; 2-Hydroxybutanoic acid; 3-Oxopropionyl-CoA; (S)-Methylmalonate semialdehyde; Enzyme N6-(lipoyl)lysine; Enzyme N6-(dihydrolipoyl)lysine; 2-(alpha-Hydroxypropyl)thiamine diphosphate; Enzyme N6-(S-propyldihydrolipoyl)lysine; 2-Methyl-trans-aconitate

This pathway is Propanoate metabolism - Nitrospira defluvii.
KEGG pathway nde00640
Class: Metabolism > Carbohydrate metabolism

Modules complete in this genome:
* Methylcitrate cycle (M00982)

Related pathways:
* Glycolysis / Gluconeogenesis; Citrate cycle (TCA cycle); Glycine, serine and threonine metabolism; Cysteine and methionine metabolism; Valine, leucine and isoleucine degradation; beta-Alanine metabolism; Pyruvate metabolism; C5-Branched dibasic acid metabolism; Pantothenate and CoA biosynthesis
